One subsystem of KBase model GCF_000019365.1, a genome-scale metabolic model of Methylobacterium sp. 4-46: 9 reactions and 7 genes.
The model file names no subsystems; reactions are grouped by the subsystem or pathway that their identifiers have in BiGG, VMH, KEGG or MetaCyc, so a group may be only a fragment of its pathway.

- D-Ribulose5-phosphate → Formate + H+ + 3-4-dihydroxy-2-butanone4-phosphate in the cytosol. D-ribulose 5-phosphate formate-lyase (L-3,4-dihydroxybutan-2-one 4-phosphate-forming) (EC 4.1.99.12), encoded by M446_RS01910 and M446_RS11245. KEGG R07281.
- 4--1-D-Ribitylamino-5-aminouracil + 3-4-dihydroxy-2-butanone4-phosphate ⇌ 2 H2O + Phosphate + H+ + 6-7-Dimethyl-8--1-D-ribityllumazine in the cytosol. 5-amino-6-(D-ribitylamino)uracil butanedionetransferase (EC 2.5.1.78), encoded by M446_RS32935. KEGG R04457.
- H+ + 2 6-7-Dimethyl-8--1-D-ribityllumazine → Riboflavin + 4--1-D-Ribitylamino-5-aminouracil in the cytosol. 6,7-Dimethyl-8-(1-D-ribityl)lumazine:6,7-dimethyl-8-(1-D-ribityl)lumazine 2,3-butanediyltransferase (EC 2.5.1.9), encoded by M446_RS14850. KEGG R00066.
- ATP + Riboflavin ⇌ ADP + FMN + H+ in the cytosol. ATP:riboflavin 5'-phosphotransferase (EC 2.7.1.26), encoded by M446_RS10555. KEGG R00549.
- ATP + FMN → PPi + FAD in the cytosol. ATP:FMN adenylyltransferase (EC 2.7.7.2), encoded by M446_RS10555. KEGG R00161.
- 3 H2O + GTP → PPi + Formate + 3 H+ + 2,5-Diamino-6-(5'-phosphoribosylamino)-4-pyrimidineone in the cytosol. GTP 7,8-8,9-dihydrolase (diphosphate-forming) (EC 3.5.4.25), encoded by M446_RS01910 and M446_RS11245. KEGG R00425.
- H2O + H+ + 2,5-Diamino-6-(5'-phosphoribosylamino)-4-pyrimidineone → NH3 + 5-Amino-6--5-phosphoribosylaminouracil in the cytosol. 2,5-Diamino-6-hydroxy-4-(5-phosphoribosylamino)-pyrimidine 2-aminohydrolase (EC 3.5.4.26), encoded by M446_RS14855 and M446_RS11240. KEGG R03459.
- NADP + 5-Amino-6--5-phosphoribitylaminouracil ⇌ NADPH + H+ + 5-Amino-6--5-phosphoribosylaminouracil in the cytosol. 5-amino-6-(5-phosphoribitylamino)uracil:NADP+ 1'-oxidoreductase (EC 1.1.1.193), encoded by M446_RS14855 and M446_RS11240. KEGG R03458.
- H2O + 5-Amino-6--5-phosphoribitylaminouracil → Phosphate + 4--1-D-Ribitylamino-5-aminouracil in the cytosol. pyrimidine phosphatase (EC 3.1.3.-, 3.1.3.104), no gene assigned. KEGG R07280.

Genes: M446_RS01910, M446_RS11245, M446_RS10555, M446_RS32935, M446_RS14850, M446_RS14855, M446_RS11240

Subsystem: Riboflavin metabolism